S-adenosyl-L-methionine biosynthesis in Clostridium cellulovorans 743B

Class: Amino-acid biosynthesis. Proteins placed by automatic annotation (unreviewed entries).

Sub-pathway: S-adenosyl-L-methionine from L-methionine
Step 1 of 1: methionine adenosyltransferase (EC 2.5.1.6). Genes: metK (Clocel_3040, D9STJ6), metK (Clocel_3504, D9SVW9)
  L-methionine + ATP + H2O = S-adenosyl-L-methionine + phosphate + diphosphate [RHEA:21080]
